Lipid metabolism > fatty acid biosynthesis > plastidial fatty acid synthase (ptFAS) system > enoyl-ACP reductase (ER)
Oryza alta, MapMan bin assignment (PLAZA 5.0)

Identifier: 5.1.4.5
Parent bin: Lipid metabolism > fatty acid biosynthesis > plastidial fatty acid synthase (ptFAS) system

Genes assigned to this bin (4):
- GWHGAZTO047922
- GWHGAZTO050524
- GWHGAZTO097003
- GWHGAZTO094559
